Quorum sensing - Mucilaginibacter gossypii
KEGG pathway mgos02024
Organism: Mucilaginibacter gossypii (Prokaryotes > Bacteria > Bacteroidota > Mucilaginibacter)
Projected from a reference pathway through KEGG orthologs, so not all of it need apply to this organism.
Class: Cellular Processes > Cellular community - prokaryotes

[Genes]
  DIU38_029205: anthranilate synthase component I family protein [K01657; EC 4.1.3.27]
  DIU38_029210: aminodeoxychorismate/anthranilate synthase component II [K01658; EC 4.1.3.27]
  DIU38_006595: pectate lyase [K01728; EC 4.2.2.2]
  DIU38_029220: gliding motility-associated C-terminal domain-containing protein [K20276]
  DIU38_013320: long-chain fatty acid--CoA ligase [K01897; EC 6.2.1.3]
  DIU38_015385: long-chain fatty acid--CoA ligase [K01897; EC 6.2.1.3]
  DIU38_000935: beta-mannosidase [K01218; EC 3.2.1.78]
  DIU38_009050: glycosyl hydrolase family 26 [K01218; EC 3.2.1.78]
  DIU38_009825: glycoside hydrolase [K01218; EC 3.2.1.78]
  DIU38_003070: DMT family transporter [K09936]
  DIU38_007555: TolC family protein [K18139]
  DIU38_007605: efflux transporter outer membrane subunit [K18139]
  DIU38_013380: efflux transporter outer membrane subunit [K18139]
  DIU38_005915: peptidase domain-containing ABC transporter [K20344]
  DIU38_009545: hypothetical protein [K20344]
  DIU38_027905: hypothetical protein [K20344]
  DIU38_005920: HlyD family efflux transporter periplasmic adaptor subunit [K20345]
  DIU38_021125: ABC transporter substrate-binding protein [K02035]
  DIU38_019865: ABC transporter permease [K02033]
  DIU38_027120: ABC transporter permease [K02034]
  DIU38_012665: ABC transporter ATP-binding protein [K02031]
  yidC (DIU38_014225): membrane protein insertase YidC [K03217]
  DIU38_004990: protein translocase subunit SecDF [K12257]
  secE (DIU38_000295): preprotein translocase subunit SecE [K03073]
  secG (DIU38_021220): preprotein translocase subunit SecG [K03075]
  secY (DIU38_032105): preprotein translocase subunit SecY [K03076]
  yajC (DIU38_001455): preprotein translocase subunit YajC [K03210]
  secA (DIU38_031725): preprotein translocase subunit SecA [K03070; EC 7.4.2.8]
  ftsY (DIU38_028555): signal recognition particle-docking protein FtsY [K03110]
  DIU38_026865: signal recognition particle protein [K03106; EC 3.6.5.4]
  DIU38_031840: phospholipase C, phosphocholine-specific [K01114; EC 3.1.4.3]
